Polypeptide chain elongation in Citreimonas salinaria

Class: Protein biosynthesis. Proteins placed by automatic annotation (unreviewed entries).

Other members. Genes: efp (SAMN05444340_1372, A0A1H3NXS2)
